Staphylococcus aureus infection - Chlorocebus sabaeus (green monkey)
KEGG pathway csab05150
Organism: Chlorocebus sabaeus (green monkey) (Eukaryotes > Animals > Mammals > Primates)
Projected from a reference pathway through KEGG orthologs, so not all of it need apply to this organism.
Class: Human Diseases > Infectious disease: bacterial

Staphylococcus aureus can cause multiple forms of infections ranging from superficial skin infections to food poisoning and life-threatening infections. The organism has several ways to divert the effectiveness of the immune system: secreting immune modulating proteins that inhibit complement activation and neutrophil chemotaxis or lysis, modulating the sensitivity to cationic antimicrobial peptides (such as defensin) by increasing the positive net charge of its cytoplasmic membrane, and expression of superantigens that prevent development of a normal immune response or cause an emetic response when ingested.

[Interactions and regulation (reference wiring, genes placed by orthology)]
CFH inhibits the complex of C3 + CFB.
MBL2/103215928 [MBL] binds MASP1/MASP2.
MASP1/MASP2 activates C4B/103221732 [C4].
The complex of C4B/103221732 [C4] + C2 activates C3.
C3 activates C5 and C3AR1.
C5 activates C5AR1.
CFD binds the complex of C3 + CFB.
PLG inhibits 103229828 [IGH] group (103229828 [IGH], 103224088 [IGH], 103229820 [IGH], 103229838 [IGH], 103229839 [IGH], 103229845 [IGH], 103229849 [IGH], 103229850 [IGH], 103229864 [IGH], 103247608 [IGH], 103229935 [IGH], 103229939 [IGH], 103229942 [IGH], 103229943 [IGH]) and C3.
103229828 [IGH] group activates the complex of C1S/103218499 [C1S] + C1R + C1QA/C1QB/C1QC and FCGR1A group (FCGR1A, FCGR2A, FCGR2B, 103223675 [FCGR3]).
The complex of C1S/103218499 [C1S] + C1R + C1QA/C1QB/C1QC activates C4B/103221732 [C4].
CFI inhibits C3.
103229828 [IGH] group activates FCAR.
FMLP is linked to FPR2/FPR3 and FPR1 (relation type not given).
ICAM1 binds the complex of ITGB2 + ITGAL/ITGAM.
SELP binds SELPLG.
Lipoteichoic acid is linked to PTAFR (relation type not given).
PTAFR indirectly activates IL10.

[Genes]
103243860: keratin, type I cytoskeletal 42-like [K07604]
KRT14 (103243443): keratin 14 [K07604]
KRT16 (103243444): keratin 16 [K07604]
KRT17 (103243446): keratin, type I cytoskeletal 17 [K07604]
KRT9 (103243448): keratin 9 [K07604]
KRT19 (103243449): keratin 19 [K07604]
KRT15 (103243450): keratin 15 [K07604]
KRT13 (103243451): keratin 13 [K07604]
KRT36 (103243452): keratin 36 [K07604]
KRT35 (103243453): keratin 35 [K07604]
KRT32 (103243454): keratin 32 [K07604]
103243456: keratin, type I cuticular Ha7-like [K07604]
KRT38 (103243457): keratin 38 [K07604]
103243458: keratin, type I cuticular Ha7-like [K07604]
103243459: keratin, type I cuticular Ha1 [K07604]
KRT34 (103243460): keratin 34 [K07604]
KRT33B (103243461): keratin 33B [K07604]
103243462: keratin, type I cuticular Ha3-I [K07604]
KRT10 (103243486): keratin 10 [K07604]
KRT12 (103243488): keratin 12 [K07604]
KRT20 (103243489): keratin 20 [K07604]
KRT23 (103243491): keratin 23 [K07604]
KRT39 (103243492): keratin 39 [K07604]
KRT40 (103243493): keratin 40 [K07604]
KRT24 (103243501): keratin 24 [K07604]
KRT25 (103243503): keratin 25 [K07604]
KRT27 (103243505): keratin 27 [K07604]
KRT28 (103243506): keratin 28 [K07604]
103238803: keratin, type I cytoskeletal 18 [K07604]
KRT18 (103239494): keratin 18 [K07604]
FGG (103236421): fibrinogen gamma chain [K03905]
C3 (103234342): complement C3 [K03990]
CFB (108449896): complement factor B [K01335; EC 3.4.21.47]
CFD (103233571): complement factor D [K01334; EC 3.4.21.46]
CFH (103230382): complement factor H [K04004]
103215928: mannose-binding protein A-like [K03991]
MBL2 (103216183): mannose binding lectin 2 [K03991]
MASP1 (103241880): mannan binding lectin serine peptidase 1 [K03992; EC 3.4.21.-]
MASP2 (103225618): mannan binding lectin serine peptidase 2 [K03993; EC 3.4.21.104]
103229828: putative V-set and immunoglobulin domain-containing-like protein IGHV4OR15-8 [K06856]
103224088: uncharacterized LOC103224088 [K06856]
103229820: putative V-set and immunoglobulin domain-containing-like protein IGHV4OR15-8 [K06856]
103229838: putative V-set and immunoglobulin domain-containing-like protein IGHV4OR15-8 [K06856]
103229839: uncharacterized LOC103229839 [K06856]
103229845: putative V-set and immunoglobulin domain-containing-like protein IGHV4OR15-8 [K06856]
103229849: putative V-set and immunoglobulin domain-containing-like protein IGHV4OR15-8 [K06856]
103229850: putative V-set and immunoglobulin domain-containing-like protein IGHV4OR15-8 [K06856]
103229864: uncharacterized LOC103229864 [K06856]
103247608: uncharacterized LOC103247608 [K06856]
103229935: uncharacterized LOC103229935 [K06856]
103229939: putative V-set and immunoglobulin domain-containing-like protein IGHV4OR15-8 [K06856]
103229942: uncharacterized LOC103229942 [K06856]
103229943: uncharacterized LOC103229943 [K06856]
C1QA (103225410): complement C1q A chain [K03986]
C1QB (103225408): complement C1q B chain [K03987]
C1QC (103225409): complement C1q C chain [K03988]
C1R (103218858): complement C1r [K01330; EC 3.4.21.41]
103218499: complement C1s subcomponent [K01331; EC 3.4.21.42]
C1S (103218857): complement C1s [K01331; EC 3.4.21.42]
C2 (103221735): complement component 2 [K01332; EC 3.4.21.43]
C4B (103221723): complement component 4B [K03989]
103221732: complement C4-A-like [K03989]
C5 (103218914): complement C5 [K03994]
C3AR1 (103218520): complement C3a receptor 1 [K04009]
C5AR1 (103234937): complement C5a receptor 1 [K04010]
FCGR1A (103247163): high affinity immunoglobulin gamma Fc receptor I [K06498]
FCGR2A (103223676): Fc fragment of IgG receptor IIa [K06472]
FCGR2B (103223672): Fc fragment of IgG receptor IIb [K12560]
103223675: low affinity immunoglobulin gamma Fc region receptor III [K06463]
FCAR (103235282): Fc fragment of IgA receptor [K06513]
FPR2 (103235147): formyl peptide receptor 2 [K04173]
FPR3 (103235155): formyl peptide receptor 3 [K04173]
FPR1 (103235144): formyl peptide receptor 1 [K04172]
PLG (103240838): plasminogen [K01315; EC 3.4.21.7]
CFI (103236106): complement factor I [K01333; EC 3.4.21.45]
SELPLG (103239073): selectin P ligand [K06544]
SELP (103230618): selectin P [K06496]
ICAM1 (103233893): intercellular adhesion molecule 1 [K06490]
ITGAL (103231906): integrin subunit alpha L [K05718]
ITGAM (103231383): integrin subunit alpha M [K06461]
ITGB2 (103220048): integrin subunit beta 2 [K06464]
DEFB1 (103215297): defensin beta 1 [K23125]
DEFB4B (103215308): defensin beta 4B [K21100]
103215309: beta-defensin 103 [K23126]
103215303: defensin, alpha [K05230]
DEFA6 (103215301): defensin, alpha [K05230]
DEFA1 (103215304): defensin alpha 1 [K05230]
103247085: defensin, alpha [K05230]
103247087: defensin, alpha [K05230]
CAMP (103227575): cathelicidin antimicrobial peptide [K13916]
DSG1 (103222580): desmoglein 1 [K07596]
103227080: uncharacterized LOC103227080 [K10785]
103227095: uncharacterized LOC103227095 [K10785]
MHC-DPB1 (103221682): major histocompatibility complex, class II, DP beta 1 [K06752]
MHC-DPA1 (103221683): major histocompatibility complex, class II, DP alpha 1 [K06752]
MHC-DOA (103221684): major histocompatibility complex, class II, DO alpha [K06752]
MHC-DMA (103221688): HLA class II histocompatibility antigen, DM alpha chain [K06752]
MHC-DMB (103221689): major histocompatibility complex, class II, DM beta [K06752]
MHC-DOB (103221695): major histocompatibility complex, class II, DO beta [K06752]
MHC-DQB1 (103221696): major histocompatibility complex, class II, DQ beta 1 [K06752]
MHC-DQA1 (103221698): major histocompatibility complex, class II, DQ alpha 1 [K06752]
103221700: HLA class II histocompatibility antigen, DRB1-4 beta chain-like [K06752]
103221702: HLA class II histocompatibility antigen, DRB1-4 beta chain [K06752]
MHC-DRA (103221704): major histocompatibility complex, class II, DR alpha [K06752]
103247136: HLA class II histocompatibility antigen, DP alpha 1 chain [K06752]
103247138: HLA class II histocompatibility antigen, DP beta 1 chain-like [K06752]
103247148: HLA class II histocompatibility antigen, DRB1-15 beta chain [K06752]
PTAFR (103225270): platelet activating factor receptor [K04279]
IL10 (103230190): interleukin 10 [K05443]

[Compounds on the reference map, across all species]
FMLP; Lipoteichoic acid

[Related pathways]
Complement and coagulation cascades; T cell receptor signaling pathway; B cell receptor signaling pathway
